N-Glycan biosynthesis - Hyperoodon ampullatus (northern bottlenose whale)
KEGG pathway hamp00510
Organism: Hyperoodon ampullatus (northern bottlenose whale)
Genes are placed on KEGG's reference pathway by orthology. The organism may not use every step.
Only part of this genome's gene assignments is listed here.
Class: Metabolism > Glycan biosynthesis and metabolism

[N-glycan precursor biosynthesis (module M00055, partly present)]
Step 1: Dolichyl phosphate => N-Acetyl-D-glucosaminyldiphosphodolichol. Reaction R05969.
Step 2: N-Acetyl-D-glucosaminyldiphosphodolichol => N,N'-Chitobiosyldiphosphodolichol. UDP-N-acetyl-D-glucosamine + N-Acetyl-D-glucosaminyldiphosphodolichol <=> UDP + N,N'-Chitobiosyldiphosphodolichol (R05970, EC 2.4.1.141). Catalysed by beta-1,4-N-acetylglucosaminyltransferase: LOC307069177 (307069177), LOC307069773 (307069773); beta-1,4-N-acetylglucosaminyltransferase: ALG14 (307048656).
Step 3: N,N'-Chitobiosyldiphosphodolichol => (GlcNAc)2 (Man)1 (PP-Dol)1. GDP-D-mannose + N,N'-Chitobiosyldiphosphodolichol <=> GDP + G00003 (R05972, EC 2.4.1.142). Catalysed by beta-1,4-mannosyltransferase: ALG1 (307062708).
Step 4: (GlcNAc)2 (Man)1 (PP-Dol)1 => (GlcNAc)2 (Man)2 (PP-Dol)1. GDP-D-mannose + G00003 <=> GDP + G00004 (R05973, EC 2.4.1.132). Catalysed by alpha-1,3/alpha-1,6-mannosyltransferase: ALG2 (307055138).
Step 5: (GlcNAc)2 (Man)2 (PP-Dol)1 => (GlcNAc)2 (Man)3 (PP-Dol)1. GDP-D-mannose + G00004 <=> GDP + G00005 (R06238, EC 2.4.1.257). Catalysed by alpha-1,3/alpha-1,6-mannosyltransferase: ALG2.
Step 6: (GlcNAc)2 (Man)3 (PP-Dol)1 => (GlcNAc)2 (Man)4 (PP-Dol)1. G00005 + GDP-D-mannose <=> G10526 + GDP (R06127, EC 2.4.1.131). Catalysed by alpha-1,2-mannosyltransferase: ALG11 (307064874).
Step 7: (GlcNAc)2 (Man)4 (PP-Dol)1 => (GlcNAc)2 (Man)5 (PP-Dol)1. G10526 + GDP-D-mannose <=> G00006 + GDP (R06128, EC 2.4.1.131). Catalysed by alpha-1,2-mannosyltransferase: ALG11.
Step 8: (GlcNAc)2 (Man)5 (PP-Dol)1 => (GlcNAc)2 (Man)6 (PP-Dol)1. Reaction R06258.
Step 9: (GlcNAc)2 (Man)6 (PP-Dol)1 => (GlcNAc)2 (Man)7 (PP-Dol)1. Dolichyl phosphate D-mannose + G10595 <=> Dolichyl phosphate + G10596 (R06259, EC 2.4.1.259). Catalysed by alpha-1,2-mannosyltransferase: ALG9 (307056176).
Step 10: (GlcNAc)2 (Man)7 (PP-Dol)1 => (GlcNAc)2 (Man)8 (PP-Dol)1. Dolichyl phosphate D-mannose + G10596 <=> Dolichyl phosphate + G10597 (R06260, EC 2.4.1.260). Catalysed by alpha-1,6-mannosyltransferase: ALG12 (307060162).
Step 11: (GlcNAc)2 (Man)8 (PP-Dol)1 => (GlcNAc)2 (Man)9 (PP-Dol)1. Dolichyl phosphate D-mannose + G10597 <=> Dolichyl phosphate + G00007 (R06261, EC 2.4.1.261). Catalysed by alpha-1,2-mannosyltransferase: ALG9.
Step 12: From the substrate of step 1: Dolichyl phosphate => Dolichyl beta-D-glucosyl phosphate. UDP-glucose + Dolichyl phosphate <=> UDP + Dolichyl beta-D-glucosyl phosphate (R01005, EC 2.4.1.117). Catalysed by dolichyl-phosphate beta-glucosyltransferase: ALG5 (307064875).
Step 13: Dolichyl beta-D-glucosyl phosphate + (GlcNAc)2 (Man)9 (PP-Dol)1 => (Glc)1 (GlcNAc)2 (Man)9 (PP-Dol)1. Dolichyl D-glucosyl phosphate + G00007 <=> Dolichyl phosphate + G10598 (R06262, EC 2.4.1.267). Catalysed by alpha-1,3-glucosyltransferase: ALG6 (307048376).
Step 14: (Glc)1 (GlcNAc)2 (Man)9 (PP-Dol)1 => (Glc)2 (GlcNAc)2 (Man)9 (PP-Dol)1. Dolichyl D-glucosyl phosphate + G10598 <=> Dolichyl phosphate + G10599 (R06263, EC 2.4.1.265). Catalysed by alpha-1,3-glucosyltransferase: ALG8 (307056657).
Step 15: (Glc)2 (GlcNAc)2 (Man)9 (PP-Dol)1 => (Glc)3 (GlcNAc)2 (Man)9 (PP-Dol)1. Dolichyl D-glucosyl phosphate + G10599 <=> Dolichyl phosphate + G00008 (R06264, EC 2.4.1.256). Catalysed by alpha-1,2-glucosyltransferase: ALG10 (307060240).

[N-glycan biosynthesis, complex type (module M00075, partly present)]
Step 1: (GlcNAc)3 (Man)5 (Asn)1 => (GlcNAc)3 (Man)3 (Asn)1. Reaction R05984.
Step 2: (GlcNAc)3 (Man)3 (Asn)1 => (GlcNAc)4 (Man)3 (Asn)1. UDP-N-acetyl-D-glucosamine + G00014 <=> UDP + G00015 (R05985, EC 2.4.1.143). Catalysed by alpha-1,6-mannosyl-glycoprotein beta-1,2-N-acetylglucosaminyltransferase: MGAT2 (307049995).
Step 3: (GlcNAc)4 (Man)3 (Asn)1 => (GlcNAc)5 (Man)3 (Asn)1. UDP-N-acetyl-D-glucosamine + G00015 <=> UDP + G00019 (R05986, EC 2.4.1.144). Catalysed by beta-1,4-mannosyl-glycoprotein beta-1,4-N-acetylglucosaminyltransferase: MGAT3 (307061067).
Step 4: From the product of step 2: (GlcNAc)4 (Man)3 (Asn)1 => (GlcNAc)5 (Man)3 (Asn)1. Reaction R05987.
Step 5: (GlcNAc)5 (Man)3 (Asn)1 => (GlcNAc)6 (Man)3 (Asn)1. Reaction R05991.
Step 6: (GlcNAc)6 (Man)3 (Asn)1 => (GlcNAc)7 (Man)3 (Asn)1. UDP-N-acetyl-D-glucosamine + G00021 <=> UDP + G00022 (R05992, EC 2.4.1.201). Catalysed by alpha-1,3-mannosylglycoprotein beta-1,4-N-acetylglucosaminyltransferase C: MGAT4C (307060232).
Step 7: From the product of step 2: (GlcNAc)4 (Man)3 (Asn)1 => Core fucose. GDP-L-fucose + G00015 <=> GDP + Core fucose (R05988, EC 2.4.1.68). Catalysed by glycoprotein 6-alpha-L-fucosyltransferase: FUT8 (307050135).
Step 8: Core fucose => (Gal)2 (GlcNAc)4 (LFuc)1 (Man)3 (Asn)1. 2 UDP-D-galactose + Core fucose <=> 2 UDP + G00017 (R05989, EC 2.4.1.38). Catalysed by beta-1,4-galactosyltransferase 1: B4GALT1 (307055122); beta-1,4-galactosyltransferase 2: B4GALT2 (307047774); beta-1,4-galactosyltransferase 3: B4GALT3 (307069586).
Step 9: (Gal)2 (GlcNAc)4 (LFuc)1 (Man)3 (Asn)1 => DS 3. Reaction R05990.

[N-glycan precursor trimming (module M00073, partly present)]
Step 1: (Glc)3 (GlcNAc)2 (Man)9 (Asn)1 => (Glc)2 (GlcNAc)2 (Man)9 (Asn)1. H2O + G00009 <=> beta-D-Glucose + G00171 (R05979, EC 3.2.1.106). Catalysed by mannosyl-oligosaccharide glucosidase: MOGS (307064051).
Step 2: (Glc)2 (GlcNAc)2 (Man)9 (Asn)1 => (Glc)1 (GlcNAc)2 (Man)9 (Asn)1. H2O + G00171 <=> D-Glucose + G00010 (R05980, EC 3.2.1.207). Catalysed by mannosyl-oligosaccharide alpha-1,3-glucosidase: GANAB (307056046).
Step 3: (Glc)1 (GlcNAc)2 (Man)9 (Asn)1 => (GlcNAc)2 (Man)9 (Asn)1. H2O + G00010 <=> D-Glucose + G00011 (R05981, EC 3.2.1.207). Catalysed by mannosyl-oligosaccharide alpha-1,3-glucosidase: GANAB.
Step 4: (GlcNAc)2 (Man)9 (Asn)1 => (GlcNAc)2 (Man)8 (Asn)1. Reaction R06722.
Step 5: (GlcNAc)2 (Man)8 (Asn)1 => (GlcNAc)2 (Man)5 (Asn)1. Reaction R12479.

[Further reactions]
(Glc)3 (GlcNAc)2 (Man)9 (PP-Dol)1 + Protein asparagine => Dolichyl diphosphate + (Glc)3 (GlcNAc)2 (Man)9 (Asn)1. Protein asparagine + G00008 <=> Dolichyl diphosphate + G00009 (R05976, EC 2.4.99.18). Catalysed by dolichyl-diphosphooligosaccharide---protein glycosyltransferase subunit 4: LOC307057803 (307057803), OST4 (307064366); dolichyl-diphosphooligosaccharide---protein glycosyltransferase: STT3A (307055829), STT3B (307058698); dolichyl-diphosphooligosaccharide---protein glycosyltransferase subunit 1 (ribophorin I): RPN1 (307059498); dolichyl-diphosphooligosaccharide---protein glycosyltransferase subunit 2 (ribophorin II): RPN2 (307063541); dolichyl-diphosphooligosaccharide---protein glycosyltransferase subunit DDOST/WBP1: DDOST (307047903); dolichyl-diphosphooligosaccharide---protein glycosyltransferase subunit MAGT1/TUSC3: TUSC3 (307068816), MAGT1 (307068919); transmembrane protein 258: TMEM258 (307056229), LOC307058024 (307058024); dolichyl-diphosphooligosaccharide--protein glycosyltransferase subunit KCP2: LOC307057745 (307057745), KRTCAP2 (307070272).
GDP-mannose + Dolichyl phosphate => Dolichyl phosphate D-mannose. GDP-mannose + Dolichyl phosphate <=> GDP + Dolichyl phosphate D-mannose (R01009, EC 2.4.1.83). Catalysed by dolichol phosphate-mannose biosynthesis regulatory protein: DPM2 (307054326).
(GlcNAc)2 (Man)5 (Asn)1 => (GlcNAc)3 (Man)5 (Asn)1. UDP-N-acetyl-D-glucosamine + G00012 <=> UDP + G00013 (R05983, EC 2.4.1.101). Catalysed by alpha-1,3-mannosyl-glycoprotein beta-1,2-N-acetylglucosaminyltransferase: MGAT1 (307052344).
Dolichyl diphosphate => Dolichyl phosphate. Dolichyl diphosphate + H2O <=> Dolichyl phosphate + Orthophosphate (R01004, EC 3.6.1.43). Catalysed by dolichyldiphosphatase: DOLPP1 (307054937).
Polyprenol => Dolichol. Dolichol + NADP+ <=> Polyprenol + NADPH + H+ (R12299, EC 1.3.1.94). Catalysed by 3-oxo-5-alpha-steroid 4-dehydrogenase 3 / polyprenol reductase: SRD5A3 (307052823).
ditrans,polycis-Polyprenal => Dolichal. Dolichal + NADP+ <=> ditrans,polycis-Polyprenal + NADPH + H+ (R13444, EC 1.3.1.94). Catalysed by 3-oxo-5-alpha-steroid 4-dehydrogenase 3 / polyprenol reductase: SRD5A3.

[Other genes on the map]
ST6GAL2 (307064507): beta-galactoside alpha-2,6-sialyltransferase (sialyltransferase 2) [K00779; EC 2.4.3.1]
